Pantothenate/CoA biosynthesis in Spirosoma linguale DSM 74

Genome GCA_000024525.1 (Bacteroidota); 8 of 13 orthologous groups present.

- PanB, Ketopantoate hydroxymethyltransferase (COG0413; EC 2.1.2.11): Slin_4399 (ADB40380.1, 272 aa)
- PanE, Ketopantoate reductase (COG1893; EC 1.1.1.169): Slin_2608 (ADB38626.1, 309 aa)
- PanD, Aspartate 1-decarboxylase (COG0853; EC 4.1.1.11): Slin_3464 (ADB39472.1, 117 aa)
- GadA, Aspartate 1-decarboxylase (COG0076; EC 4.1.1.11): Slin_0060 (ADB36133.1, 465 aa)
- PanC, Pantothenate synthetase (pantoate--beta-alanine ligase, AMP-forming) (COG0414; EC 6.3.2.1): Slin_4462 (ADB40442.1, 280 aa)
- CoaBC, Phosphopantothenoylcysteine synthetase (COG0452; EC 4.1.1.36;EC 6.3.2.5): Slin_1305 (ADB37355.1, 412 aa)
- CoaD, Phosphopantetheine adenylyltransferase (COG0669; EC 2.7.7.3): Slin_1465 (ADB37515.1, 157 aa)
- CoaE, Dephospho-CoA kinase (COG0237; EC 2.7.1.24): Slin_6325 (ADB42284.1, 203 aa)
Not found in this genome: aPPS (COG1701), CoaA (COG1072), PanK (COG5146), PoK (COG1829), CAB4 (COG1019)
